One subsystem of 2838238.5 (emmamglass/PATHGENN), a genome-scale metabolic model of Leptospira sp. mild_001: 3 reactions and 2 genes.
The model file names no subsystems; reactions are grouped by the subsystem or pathway that their identifiers have in BiGG, VMH, KEGG or MetaCyc, so a group may be only a fragment of its pathway.
Identifiers like lil:LA_1410 are KEGG genes, often of other species, which seem to stand in for this genome's matching genes.

1. ATP:lipoate adenylyltransferase, EC 2.7.7.63
   (R)-Lipoic acid + ATP → PPi + Lipoyl-AMP  (cytosol)
   Genes: lil:LA_1410

2. rxn07585, EC 2.7.7.63
   Lipoyl-AMP + Apoprotein ⇌ Protein N6-(lipoyl)lysine + AMP + 2 H+  (cytosol)
   Genes: lil:LA_1410

3. octanoyl-[acp]:protein N6-octanoyltransferase, EC 2.3.1.181
   Apoprotein + Octanoyl-ACP ⇌ Protein N6-(octanoyl)lysine + H+ + ACP  (cytosol)
   Genes: lic:LIC_12072

Subsystem: Lipoic acid metabolism